Carbon fixation pathways in prokaryotes - Actinomyces respiraculi
KEGG pathway arep00720
Organism: Actinomyces respiraculi (Prokaryotes > Bacteria > Actinomycetota > Actinomyces)
Projected from a reference pathway through KEGG orthologs, so not all of it need apply to this organism.
Class: Metabolism > Energy metabolism

Phosphate acetyltransferase-acetate kinase pathway, acetyl-CoA => acetate (module M00579, complete in this genome)
1. Acetyl-CoA <=> Acetyl phosphate. Acetyl-CoA + Orthophosphate <=> CoA + Acetyl phosphate (R00230, EC 2.3.1.8). Catalysed by phosphate acetyltransferase: pta (ID810_09195).
2. Acetyl phosphate <=> Acetate. ATP + Acetate <=> ADP + Acetyl phosphate (R00315, EC 2.7.2.1). Catalysed by acetate kinase: ID810_09200.

Reductive citrate cycle (Arnon-Buchanan cycle) (module M00173, partly present)
1. Acetyl-CoA => Pyruvate. Reaction R01196 or R10866. No gene is listed for this step.
2. Pyruvate => Phosphoenolpyruvate. ATP + Pyruvate + Orthophosphate <=> AMP + Phosphoenolpyruvate + Diphosphate (R00206, EC 2.7.9.1). Catalysed by pyruvate, orthophosphate dikinase: ID810_10435.
3. Phosphoenolpyruvate => Oxaloacetate. Reaction R00345. No gene is listed for this step.
4. Oxaloacetate => (S)-Malate. (S)-Malate + NAD+ <=> Oxaloacetate + NADH + H+ (R00342, EC 1.1.1.37). Catalysed by malate dehydrogenase: ID810_03240.
5. (S)-Malate <=> Fumarate. (S)-Malate <=> Fumarate + H2O (R01082, EC 4.2.1.2). Catalysed by fumarate hydratase, class II: fumC (ID810_03485).
6. Fumarate <=> Succinate. Quinone + Succinate <=> Hydroquinone + Fumarate (R02164, EC 1.3.5.1). Catalysed by succinate dehydrogenase flavoprotein subunit: ID810_01780, ID810_09355; succinate dehydrogenase iron-sulfur subunit: ID810_01775, ID810_09350; succinate dehydrogenase cytochrome b subunit: ID810_01785, ID810_09360.
7. Succinate => Succinyl-CoA. ATP + Succinate + CoA <=> ADP + Orthophosphate + Succinyl-CoA (R00405, EC 6.2.1.5). Catalysed by succinyl-CoA synthetase alpha subunit: sucD (ID810_03210); succinyl-CoA synthetase beta subunit: sucC (ID810_03205).
8. Succinyl-CoA => 2-Oxoglutarate. Reaction R01197. No gene is listed for this step.
9. 2-Oxoglutarate => Isocitrate. Isocitrate + NADP+ <=> 2-Oxoglutarate + CO2 + NADPH + H+ (R00267, EC 1.1.1.42). Catalysed by isocitrate dehydrogenase: ID810_02710.
10. Isocitrate => cis-Aconitate. Isocitrate <=> cis-Aconitate + H2O (R01900, EC 4.2.1.3). Catalysed by aconitate hydratase: acnA (ID810_06835).
11. cis-Aconitate => Citrate. Citrate <=> cis-Aconitate + H2O (R01325, EC 4.2.1.3). Catalysed by aconitate hydratase: acnA.
12. Citrate => (3S)-Citryl-CoA. Reaction R01322. No gene is listed for this step.
13. (3S)-Citryl-CoA => Oxaloacetate + Acetyl-CoA. Reaction R00354. No gene is listed for this step.

Further reactions
- Acetoacetyl-CoA => Acetyl-CoA. 2 Acetyl-CoA <=> CoA + Acetoacetyl-CoA (R00238, EC 2.3.1.9). Catalysed by acetyl-CoA C-acetyltransferase: ID810_04810.
- Formate + Tetrahydrofolate => 10-Formyltetrahydrofolate. Tetrahydrofolate + Formate + ATP <=> ADP + Orthophosphate + 10-Formyltetrahydrofolate (R00943, EC 6.3.4.3). Catalysed by formate--tetrahydrofolate ligase: ID810_08335.
- 10-Formyltetrahydrofolate => 5,10-Methenyltetrahydrofolate. 5,10-Methenyltetrahydrofolate + H2O <=> 10-Formyltetrahydrofolate + H+ (R01655, EC 3.5.4.9). Catalysed by methylenetetrahydrofolate dehydrogenase (NADP+) / methenyltetrahydrofolate cyclohydrolase: ID810_08685.
- 5,10-Methenyltetrahydrofolate => 5,10-Methylenetetrahydrofolate. 5,10-Methylenetetrahydrofolate + NADP+ <=> 5,10-Methenyltetrahydrofolate + NADPH (R01220, EC 1.5.1.5). Catalysed by methylenetetrahydrofolate dehydrogenase (NADP+) / methenyltetrahydrofolate cyclohydrolase: ID810_08685.

Modules complete in this genome
- Phosphate acetyltransferase-acetate kinase pathway, acetyl-CoA => acetate (M00579)
